Pathway: Benzoate degradation - Streptomyces nitrosporeus
KEGG pathway snk00362
Organism: Streptomyces nitrosporeus (Prokaryotes > Bacteria > Actinomycetota > Streptomyces)
The steps and any description are KEGG's general ones. This genome's genes are matched to them by orthology.
Class: Metabolism > Xenobiotics biodegradation and metabolism

[Reactions]
  Cyclohexane-1-carboxylate => Cyclohexane-1-carbonyl-CoA. Cyclohexane-1-carboxylate + CoA + ATP <=> Cyclohexane-1-carbonyl-CoA + AMP + Diphosphate (R05620, EC 6.2.1.-). Catalysed by cyclohexanecarboxylate-CoA ligase: CP967_01855, CP967_15180.
  2-Oxo-2,3-dihydrofuran-5-acetate => 3-Oxoadipate. 2-Oxo-2,3-dihydrofuran-5-acetate + H2O <=> 3-Oxoadipate (R02991, EC 3.1.1.24). Catalysed by 3-oxoadipate enol-lactonase / 4-carboxymuconolactone decarboxylase: pcaD (CP967_02795), pcaC (CP967_04505).
  Cyclohexane-1-carboxylate => trans-4-Hydroxycyclohexanecarboxylate. Cyclohexane-1-carboxylate + 2 Reduced ferredoxin + Oxygen + 2 H+ <=> trans-4-Hydroxycyclohexanecarboxylate + 2 Oxidized ferredoxin + H2O (R13327, EC 1.14.15.40). Catalysed by 3-phenylpropionate/trans-cinnamate dioxygenase ferredoxin reductase component: CP967_10360, CP967_23730, CP967_25515; ferredoxin, 2Fe-2S: CP967_10355.
  2-Hydroxymuconate semialdehyde => 2-Hydroxy-2,4-pentadienoate. 2-Hydroxy-2,4-pentadienoate + Formate <=> 2-Hydroxymuconate semialdehyde + H2O (R02604, EC 3.7.1.9). Catalysed by 2-hydroxymuconate-semialdehyde hydrolase: CP967_06185.
  2-Hydroxy-2,4-pentadienoate => 4-Hydroxy-2-oxopentanoate. 2-Hydroxy-2,4-pentadienoate + H2O <=> 4-Hydroxy-2-oxopentanoate (R02601, EC 4.2.1.80). Catalysed by 2-keto-4-pentenoate hydratase: CP967_03195, CP967_06125.
  4-Hydroxy-2-oxopentanoate => Acetaldehyde + Pyruvate. Acetaldehyde + Pyruvate <=> 4-Hydroxy-2-oxopentanoate (R00750, EC 4.1.3.39). Catalysed by 4-hydroxy 2-oxovalerate aldolase: dmpG (CP967_03290), dmpG (CP967_06135).
  Acetaldehyde <=> Acetyl-CoA. Acetaldehyde + CoA + NAD+ <=> Acetyl-CoA + NADH + H+ (R00228, EC 1.2.1.10). Catalysed by acetaldehyde dehydrogenase: CP967_03295, CP967_06130.
  2-Hydroxymuconate semialdehyde => 2-Hydroxymuconate. 2-Hydroxymuconate semialdehyde + NAD+ + H2O <=> 2-Hydroxymuconate + NADH + H+ (R02762, EC 1.2.1.85). Catalysed by aminomuconate-semialdehyde/2-hydroxymuconate-6-semialdehyde dehydrogenase: CP967_06825.
  gamma-Oxalocrotonate => 2-Hydroxy-2,4-pentadienoate. gamma-Oxalocrotonate <=> 2-Hydroxy-2,4-pentadienoate + CO2 (R02602, EC 4.1.1.77). Catalysed by 2-oxo-3-hexenedioate decarboxylase: CP967_06830.
  3-Oxoadipyl-CoA => Succinyl-CoA + Acetyl-CoA. Succinyl-CoA + Acetyl-CoA <=> CoA + 3-Oxoadipyl-CoA (R00829, EC 2.3.1.16). Catalysed by acetyl-CoA acyltransferase: CP967_03120, CP967_03255, CP967_05840.
  3,4-Dihydroxybenzoate => 3-Carboxy-cis,cis-muconate. 3,4-Dihydroxybenzoate + Oxygen <=> 3-Carboxy-cis,cis-muconate (R01631, EC 1.13.11.3). Catalysed by protocatechuate 3,4-dioxygenase, alpha subunit: pcaG (CP967_02785); protocatechuate 3,4-dioxygenase, beta subunit: pcaH (CP967_02780).
  3-Carboxy-cis,cis-muconate => 2-Carboxy-2,5-dihydro-5-oxofuran-2-acetate. 2-Carboxy-2,5-dihydro-5-oxofuran-2-acetate <=> 3-Carboxy-cis,cis-muconate (R03307, EC 5.5.1.2). Catalysed by 3-carboxy-cis,cis-muconate cycloisomerase: pcaB (CP967_02790).
  2-Carboxy-2,5-dihydro-5-oxofuran-2-acetate <=> 2-Oxo-2,3-dihydrofuran-5-acetate. 2-Carboxy-2,5-dihydro-5-oxofuran-2-acetate <=> 2-Oxo-2,3-dihydrofuran-5-acetate + CO2 (R03470, EC 4.1.1.44). Catalysed by 4-carboxymuconolactone decarboxylase: CP967_04245; 3-oxoadipate enol-lactonase / 4-carboxymuconolactone decarboxylase: pcaD, pcaC.
  4-Hydroxybenzoate <=> 3,4-Dihydroxybenzoate. 4-Hydroxybenzoate + Oxygen + NADPH + H+ <=> 3,4-Dihydroxybenzoate + NADP+ + H2O (R01298, EC 1.14.13.2). Catalysed by p-hydroxybenzoate 3-monooxygenase: CP967_30855.
  3-Hydroxypimeloyl-CoA => 3-Oxopimeloyl-CoA. 3-Hydroxypimeloyl-CoA + NAD+ <=> 3-Oxopimeloyl-CoA + NADH + H+ (R05305, EC 1.1.1.35). Catalysed by 3-hydroxyacyl-CoA dehydrogenase / enoyl-CoA hydratase / 3-hydroxybutyryl-CoA epimerase: CP967_01605, CP967_02400.
  3-Oxopimeloyl-CoA => Glutaryl-CoA. 3-Oxopimeloyl-CoA + CoA <=> Glutaryl-CoA + Acetyl-CoA (R05586, EC 2.3.1.16). Catalysed by acetyl-CoA acyltransferase: CP967_03120, CP967_03255, CP967_05840.
  Glutaryl-CoA => Crotonoyl-CoA. Glutaryl-CoA + Electron-transferring flavoprotein <=> Crotonoyl-CoA + Reduced electron-transferring flavoprotein + CO2 (R02488, EC 1.3.8.6). Catalysed by glutaryl-CoA dehydrogenase: CP967_27580.
  Crotonoyl-CoA => (S)-3-Hydroxybutanoyl-CoA. (S)-3-Hydroxybutanoyl-CoA <=> Crotonoyl-CoA + H2O (R03026, EC 4.2.1.17). Catalysed by enoyl-CoA hydratase: CP967_09655; 3-hydroxyacyl-CoA dehydrogenase / enoyl-CoA hydratase / 3-hydroxybutyryl-CoA epimerase: CP967_01605, CP967_02400.
  (S)-3-Hydroxybutanoyl-CoA => Acetoacetyl-CoA. (S)-3-Hydroxybutanoyl-CoA + NADP+ <=> Acetoacetyl-CoA + NADPH + H+ (R01976, EC 1.1.1.157). Catalysed by 3-hydroxybutyryl-CoA dehydrogenase: CP967_03915, CP967_05340, CP967_09985, CP967_28440.
  Acetoacetyl-CoA => Acetyl-CoA. 2 Acetyl-CoA <=> CoA + Acetoacetyl-CoA (R00238, EC 2.3.1.16, 2.3.1.9). Catalysed by acetyl-CoA C-acetyltransferase: CP967_01610, CP967_02405, CP967_03120, CP967_03255, CP967_05320, CP967_09915, CP967_19850, CP967_20715; acetyl-CoA acyltransferase: CP967_03120, CP967_03255, CP967_05840.
  3-Hydroxybenzoate => 2,5-Dihydroxybenzoate. 3-Hydroxybenzoate + Oxygen + NADH + H+ <=> 2,5-Dihydroxybenzoate + NAD+ + H2O (R02589, EC 1.14.13.24). Catalysed by 3-hydroxybenzoate 6-monooxygenase: CP967_07105.

[Compounds on the reference map, across all species]
Pyruvate; Acetyl-CoA; Oxaloacetate; Acetaldehyde; Catechol; Succinyl-CoA; Phenol; 4-Hydroxybenzoate; Benzoate; 2,3-Dihydroxybenzoate; 3,4-Dihydroxybenzoate; Acetoacetyl-CoA; Benzoyl-CoA; Glutaryl-CoA; Hydroquinone; 3-Hydroxybenzoate; 2-Hydroxy-2,4-pentadienoate; 2,5-Dihydroxybenzoate; 2-Hydroxymuconate semialdehyde; 3-Oxoadipate; Crotonoyl-CoA; Pimeloyl-CoA; (S)-3-Hydroxybutanoyl-CoA; 3-Carboxy-cis,cis-muconate; 2-Carboxy-2,5-dihydro-5-oxofuran-2-acetate; Benzene; Resorcinol; 2-Maleylacetate; 3-Oxoadipyl-CoA; Glutaconyl-1-CoA; cis,cis-Muconate; 2-Hydroxymuconate; 4-Methoxybenzoate; Benzene-1,2,4-triol; 4-Hydroxybenzoyl-CoA; gamma-Oxalocrotonate; 2-Oxo-2,3-dihydrofuran-5-acetate; 4-Hydroxy-2-oxopentanoate; 2-Pyrone-4,6-dicarboxylate; 3-Hydroxy-cis,cis-muconate; 4-Oxocyclohexanecarboxylate; cis-1,2-Dihydrobenzene-1,2-diol; 4-Carboxy-4-hydroxy-2-oxoadipate; (1E,3E)-4-Hydroxybuta-1,3-diene-1,2,4-tricarboxylate; trans-4-Hydroxycyclohexanecarboxylate; (1E)-4-Oxobut-1-ene-1,2,4-tricarboxylate; 3-Carboxy-2-hydroxymuconate semialdehyde; 4-Carboxy-2-hydroxymuconate semialdehyde; 3-Carboxy-2,5-dihydro-5-oxofuran-2-acetate; 2-Hydroxy-2-hydropyrone-4,6-dicarboxylate; Parapyruvate; 4-Methylene-2-oxoglutarate; (1R,6S)-1,6-Dihydroxycyclohexa-2,4-diene-1-carboxylate; Cyclohexa-1,5-diene-1-carbonyl-CoA; 2-Aminobenzenesulfonate; 3-Sulfocatechol; 3-Hydroxypimeloyl-CoA; 3-Oxopimeloyl-CoA; 6-Carboxyhex-2-enoyl-CoA; 6-Hydroxycyclohex-1-ene-1-carbonyl-CoA; Cyclohexa-2,5-diene-1-carbonyl-CoA; Cyclohexa-1,4-diene-1-carbonyl-CoA; Cyclohex-1-ene-1-carbonyl-CoA; 2-Hydroxycyclohexane-1-carbonyl-CoA; 2-Oxocyclohexane-1-carbonyl-CoA; 6-Oxocyclohex-1-ene-1-carbonyl-CoA; Cyclohexane-1-carboxylate; Cyclohexane-1-carbonyl-CoA; 5-Carboxy-2-pentenoyl-CoA; (S)-5-Oxo-2,5-dihydrofuran-2-acetate; 3,4-Didehydroadipyl-CoA; 3,4-Didehydroadipyl-CoA semialdehyde; 2,3-Epoxy-2,3-dihydrobenzoyl-CoA; 2,6-Dihydroxybenzoate; cis-4-Hydroxycyclohexane-1-carboxylate; 4-Oxocyclohex-2-ene-1-carboxylate; 4-Oxocyclohex-2,5-dienecarboxylate

[Related pathways]
  Glycolysis / Gluconeogenesis; Citrate cycle (TCA cycle); Tyrosine metabolism; Phenylalanine metabolism; Aminobenzoate degradation; Folate biosynthesis
